ORUFI02G02580 targets
Oryza rufipogon, PlantRegMap

Method: promoter scan with the factor's binding motif, no further support

Genes with the motif in their promoter (1847):
EPlORUG00000000003, EPlORUG00000000052, EPlORUG00000000062, EPlORUG00000000071, EPlORUG00000000136, EPlORUG00000000137, EPlORUG00000000154, EPlORUG00000000301, EPlORUG00000000309, EPlORUG00000000310, EPlORUG00000000312, EPlORUG00000000327, EPlORUG00000000330, EPlORUG00000000361, EPlORUG00000000371, EPlORUG00000000372, EPlORUG00000000375, EPlORUG00000000379, EPlORUG00000000382, EPlORUG00000000383, EPlORUG00000000386, EPlORUG00000000387, EPlORUG00000000391, EPlORUG00000000449, EPlORUG00000000552,
EPlORUG00000000717, EPlORUG00000000790, EPlORUG00000000927, EPlORUG00000000929, EPlORUG00000000992, EPlORUG00000001011, EPlORUG00000001012, EPlORUG00000001013, EPlORUG00000001014, EPlORUG00000001015, EPlORUG00000001016, EPlORUG00000001018, EPlORUG00000001019, EPlORUG00000001024, EPlORUG00000001025, EPlORUG00000001026, EPlORUG00000001028, EPlORUG00000001032, EPlORUG00000001036, EPlORUG00000001037, EPlORUG00000001039, EPlORUG00000001040, EPlORUG00000001047, EPlORUG00000001048, EPlORUG00000001052,
EPlORUG00000001053, EPlORUG00000001055, EPlORUG00000001056, EPlORUG00000001059, EPlORUG00000001063, EPlORUG00000001065, EPlORUG00000001067, EPlORUG00000001070, EPlORUG00000001071, EPlORUG00000001074, EPlORUG00000001082, EPlORUG00000001083, EPlORUG00000001084, EPlORUG00000001086, EPlORUG00000001088, EPlORUG00000001089, EPlORUG00000001090, EPlORUG00000001092, EPlORUG00000001096, EPlORUG00000001099, EPlORUG00000001102, EPlORUG00000001105, EPlORUG00000001109, EPlORUG00000001111, EPlORUG00000001113,
EPlORUG00000001114, EPlORUG00000001117, EPlORUG00000001120, EPlORUG00000001121, EPlORUG00000001123, EPlORUG00000001125, EPlORUG00000001130, EPlORUG00000001131, EPlORUG00000001134, EPlORUG00000001135, EPlORUG00000001139, EPlORUG00000001141, EPlORUG00000001142, EPlORUG00000001346, EPlORUG00000001645, EPlORUG00000001718, EPlORUG00000001724, EPlORUG00000001726, EPlORUG00000001731, EPlORUG00000001735, EPlORUG00000001736, EPlORUG00000001738, EPlORUG00000001739, EPlORUG00000001758, EPlORUG00000001760,
EPlORUG00000001771, EPlORUG00000001776, EPlORUG00000001791, EPlORUG00000001806, EPlORUG00000001807, EPlORUG00000001816, EPlORUG00000001824, EPlORUG00000001845, EPlORUG00000001848, EPlORUG00000001868, EPlORUG00000002220, EPlORUG00000002242, EPlORUG00000002318, EPlORUG00000002325, EPlORUG00000002331, EPlORUG00000002335, EPlORUG00000002346, EPlORUG00000002347, EPlORUG00000002407, EPlORUG00000002430, EPlORUG00000002437, EPlORUG00000002459, EPlORUG00000002537, EPlORUG00000002633, EPlORUG00000002679,
EPlORUG00000002989, EPlORUG00000003110, EPlORUG00000003151, ORUFI01G00030, ORUFI01G00050, ORUFI01G00340, ORUFI01G00620, ORUFI01G00740, ORUFI01G00790, ORUFI01G00900, ORUFI01G01020, ORUFI01G01070, ORUFI01G01600, ORUFI01G01770, ORUFI01G02540, ORUFI01G02580, ORUFI01G02870, ORUFI01G03180, ORUFI01G03270, ORUFI01G03500, ORUFI01G03520, ORUFI01G03540, ORUFI01G03600, ORUFI01G03720, ORUFI01G03790,
ORUFI01G04220, ORUFI01G04470, ORUFI01G04590, ORUFI01G04700, ORUFI01G04990, ORUFI01G05160, ORUFI01G05600, ORUFI01G05620, ORUFI01G06470, ORUFI01G06870, ORUFI01G06890, ORUFI01G07150, ORUFI01G07220, ORUFI01G07320, ORUFI01G08290, ORUFI01G08530, ORUFI01G08920, ORUFI01G09080, ORUFI01G09240, ORUFI01G09510, ORUFI01G09590, ORUFI01G09730, ORUFI01G09950, ORUFI01G09990, ORUFI01G10000,
ORUFI01G10140, ORUFI01G10540, ORUFI01G10730, ORUFI01G10750, ORUFI01G10820, ORUFI01G10860, ORUFI01G10960, ORUFI01G11090, ORUFI01G12740, ORUFI01G12780, ORUFI01G12830, ORUFI01G13080, ORUFI01G13540, ORUFI01G13780, ORUFI01G14060, ORUFI01G14140, ORUFI01G14170, ORUFI01G14200, ORUFI01G14300, ORUFI01G14310, ORUFI01G14380, ORUFI01G14400, ORUFI01G14480, ORUFI01G14550, ORUFI01G14720,
ORUFI01G14900, ORUFI01G15000, ORUFI01G15150, ORUFI01G15270, ORUFI01G15350, ORUFI01G15400, ORUFI01G15410, ORUFI01G15460, ORUFI01G15900, ORUFI01G17070, ORUFI01G17300, ORUFI01G17630, ORUFI01G17740, ORUFI01G17780, ORUFI01G17900, ORUFI01G18240, ORUFI01G18360, ORUFI01G18740, ORUFI01G19000, ORUFI01G19010, ORUFI01G19220, ORUFI01G20090, ORUFI01G20130, ORUFI01G20180, ORUFI01G20190,
ORUFI01G20490, ORUFI01G20640, ORUFI01G20660, ORUFI01G21040, ORUFI01G21280, ORUFI01G21290, ORUFI01G21360, ORUFI01G21500, ORUFI01G21510, ORUFI01G21810, ORUFI01G22180, ORUFI01G22190, ORUFI01G22300, ORUFI01G22310, ORUFI01G22320, ORUFI01G22610, ORUFI01G22720, ORUFI01G22910, ORUFI01G23280, ORUFI01G23600, ORUFI01G24010, ORUFI01G24050, ORUFI01G24090, ORUFI01G24160, ORUFI01G24250,
ORUFI01G24460, ORUFI01G24690, ORUFI01G24890, ORUFI01G25440, ORUFI01G25620, ORUFI01G25780, ORUFI01G25790, ORUFI01G25950, ORUFI01G26080, ORUFI01G26940, ORUFI01G27070, ORUFI01G27290, ORUFI01G27350, ORUFI01G28090, ORUFI01G28110, ORUFI01G28410, ORUFI01G28510, ORUFI01G29510, ORUFI01G29850, ORUFI01G30410, ORUFI01G31230, ORUFI01G31620, ORUFI01G31630, ORUFI01G31810, ORUFI01G32250,
ORUFI01G32270, ORUFI01G32290, ORUFI01G32400, ORUFI01G32650, ORUFI01G32690, ORUFI01G33080, ORUFI01G33550, ORUFI01G33610, ORUFI01G33660, ORUFI01G33840, ORUFI01G34370, ORUFI01G34380, ORUFI01G35070, ORUFI01G35460, ORUFI01G35470, ORUFI01G36250, ORUFI01G36770, ORUFI01G36970, ORUFI01G37020, ORUFI01G37650, ORUFI01G37660, ORUFI01G37750, ORUFI01G37850, ORUFI01G37950, ORUFI01G38630,
ORUFI01G38820, ORUFI01G38910, ORUFI01G38940, ORUFI01G39370, ORUFI01G39450, ORUFI01G39740, ORUFI01G39760, ORUFI01G40040, ORUFI01G40050, ORUFI01G40480, ORUFI01G40500, ORUFI01G40600, ORUFI01G40780, ORUFI01G40990, ORUFI01G41850, ORUFI01G42050, ORUFI01G42480, ORUFI01G42560, ORUFI01G42590, ORUFI01G42810, ORUFI01G43010, ORUFI01G43300, ORUFI01G43640, ORUFI01G43910, ORUFI01G44010,
ORUFI01G44220, ORUFI01G44230, ORUFI01G44630, ORUFI01G44720, ORUFI01G44790, ORUFI01G44800, ORUFI01G44880, ORUFI01G45270, ORUFI01G45280, ORUFI01G45790, ORUFI01G45820, ORUFI01G46100, ORUFI01G46320, ORUFI01G46360, ORUFI01G46500, ORUFI01G46620, ORUFI01G47230, ORUFI01G47280, ORUFI01G47290, ORUFI01G47300, ORUFI01G47630, ORUFI01G47650, ORUFI01G47910, ORUFI01G48200, ORUFI01G48470,
ORUFI01G48490, ORUFI01G48620, ORUFI01G48770, ORUFI01G48830, ORUFI01G49180, ORUFI01G49200, ORUFI01G49340, ORUFI01G49380, ORUFI02G00220, ORUFI02G00370, ORUFI02G01230, ORUFI02G01340, ORUFI02G01360, ORUFI02G01630, ORUFI02G02020, ORUFI02G02230, ORUFI02G02380, ORUFI02G02690, ORUFI02G03010, ORUFI02G03020, ORUFI02G03370, ORUFI02G03530, ORUFI02G03600, ORUFI02G03650, ORUFI02G03940,
ORUFI02G03990, ORUFI02G04450, ORUFI02G04560, ORUFI02G04570, ORUFI02G04670, ORUFI02G05380, ORUFI02G05460, ORUFI02G05670, ORUFI02G05790, ORUFI02G06030, ORUFI02G06650, ORUFI02G06790, ORUFI02G07330, ORUFI02G07550, ORUFI02G08230, ORUFI02G08780, ORUFI02G09040, ORUFI02G09200, ORUFI02G09390, ORUFI02G09690, ORUFI02G09870, ORUFI02G09890, ORUFI02G10430, ORUFI02G10930, ORUFI02G11060,
ORUFI02G11250, ORUFI02G11600, ORUFI02G11730, ORUFI02G12050, ORUFI02G12080, ORUFI02G12280, ORUFI02G12660, ORUFI02G13030, ORUFI02G14580, ORUFI02G15260, ORUFI02G15280, ORUFI02G15420, ORUFI02G15630, ORUFI02G15730, ORUFI02G16130, ORUFI02G16190, ORUFI02G17060, ORUFI02G17080, ORUFI02G17260, ORUFI02G17270, ORUFI02G17280, ORUFI02G17320, ORUFI02G17420, ORUFI02G17520, ORUFI02G17970,
ORUFI02G18070, ORUFI02G18460, ORUFI02G18610, ORUFI02G18720, ORUFI02G18790, ORUFI02G19540, ORUFI02G19640, ORUFI02G20000, ORUFI02G20010, ORUFI02G20040, ORUFI02G20350, ORUFI02G20450, ORUFI02G20600, ORUFI02G20780, ORUFI02G20930, ORUFI02G20940, ORUFI02G21010, ORUFI02G21230, ORUFI02G21300, ORUFI02G21580, ORUFI02G21860, ORUFI02G21890, ORUFI02G21900, ORUFI02G22000, ORUFI02G22680,
ORUFI02G23040, ORUFI02G23070, ORUFI02G23620, ORUFI02G23820, ORUFI02G24370, ORUFI02G24510, ORUFI02G24810, ORUFI02G25390, ORUFI02G25480, ORUFI02G25530, ORUFI02G25730, ORUFI02G26130, ORUFI02G26220, ORUFI02G26260, ORUFI02G26800, ORUFI02G27090, ORUFI02G27490, ORUFI02G27540, ORUFI02G27560, ORUFI02G27740, ORUFI02G27770, ORUFI02G27900, ORUFI02G28350, ORUFI02G28360, ORUFI02G28440,
ORUFI02G28520, ORUFI02G28700, ORUFI02G28790, ORUFI02G29200, ORUFI02G29220, ORUFI02G29260, ORUFI02G29600, ORUFI02G29630, ORUFI02G29680, ORUFI02G29690, ORUFI02G30020, ORUFI02G30210, ORUFI02G30240, ORUFI02G30310, ORUFI02G30380, ORUFI02G30540, ORUFI02G30550, ORUFI02G30830, ORUFI02G30930, ORUFI02G31640, ORUFI02G31920, ORUFI02G32290, ORUFI02G32640, ORUFI02G32880, ORUFI02G33740,
ORUFI02G33860, ORUFI02G33970, ORUFI02G34070, ORUFI02G34160, ORUFI02G35190, ORUFI02G35650, ORUFI02G35860, ORUFI02G36110, ORUFI02G36130, ORUFI02G36400, ORUFI02G36830, ORUFI02G36970, ORUFI02G37040, ORUFI02G37050, ORUFI02G37210, ORUFI02G37350, ORUFI02G37560, ORUFI02G37700, ORUFI02G37830, ORUFI02G37890, ORUFI02G38130, ORUFI02G38220, ORUFI02G38250, ORUFI02G38390, ORUFI02G38510,
ORUFI02G38760, ORUFI02G39410, ORUFI02G40070, ORUFI03G00420, ORUFI03G01270, ORUFI03G01310, ORUFI03G01380, ORUFI03G01590, ORUFI03G01850, ORUFI03G02800, ORUFI03G02980, ORUFI03G03020, ORUFI03G03190, ORUFI03G03590, ORUFI03G03870, ORUFI03G04020, ORUFI03G04610, ORUFI03G04800, ORUFI03G05120, ORUFI03G05180, ORUFI03G05250, ORUFI03G05300, ORUFI03G05390, ORUFI03G06170, ORUFI03G06240,
ORUFI03G06250, ORUFI03G06490, ORUFI03G06510, ORUFI03G07250, ORUFI03G07470, ORUFI03G07530, ORUFI03G07850, ORUFI03G08820, ORUFI03G09120, ORUFI03G09590, ORUFI03G10060, ORUFI03G10110, ORUFI03G10570, ORUFI03G10600, ORUFI03G10640, ORUFI03G11220, ORUFI03G11230, ORUFI03G11250, ORUFI03G11320, ORUFI03G11330, ORUFI03G11360, ORUFI03G11880, ORUFI03G11930, ORUFI03G12890, ORUFI03G12990,
ORUFI03G13280, ORUFI03G14050, ORUFI03G14250, ORUFI03G14470, ORUFI03G14590, ORUFI03G14770, ORUFI03G14960, ORUFI03G15000, ORUFI03G15010, ORUFI03G15370, ORUFI03G15410, ORUFI03G15650, ORUFI03G16330, ORUFI03G16800, ORUFI03G16910, ORUFI03G17200, ORUFI03G17340, ORUFI03G17360, ORUFI03G17590, ORUFI03G17760, ORUFI03G17890, ORUFI03G18080, ORUFI03G18410, ORUFI03G18640, ORUFI03G19120,
ORUFI03G19310, ORUFI03G19640, ORUFI03G19990, ORUFI03G20060, ORUFI03G20100, ORUFI03G20120, ORUFI03G20720, ORUFI03G20730, ORUFI03G21010, ORUFI03G21170, ORUFI03G21230, ORUFI03G21320, ORUFI03G21400, ORUFI03G21480, ORUFI03G21630, ORUFI03G21880, ORUFI03G21900, ORUFI03G21910, ORUFI03G22140, ORUFI03G22210, ORUFI03G22260, ORUFI03G22640, ORUFI03G23080, ORUFI03G23470, ORUFI03G23480,
ORUFI03G23820, ORUFI03G24220, ORUFI03G24230, ORUFI03G24350, ORUFI03G24530, ORUFI03G24770, ORUFI03G24870, ORUFI03G24890, ORUFI03G25050, ORUFI03G25100, ORUFI03G25280, ORUFI03G25650, ORUFI03G25660, ORUFI03G25710, ORUFI03G25770, ORUFI03G25810, ORUFI03G26010, ORUFI03G26340, ORUFI03G26730, ORUFI03G26800, ORUFI03G26980, ORUFI03G27860, ORUFI03G28060, ORUFI03G28470, ORUFI03G28680,
ORUFI03G28720, ORUFI03G28830, ORUFI03G28890, ORUFI03G28940, ORUFI03G28970, ORUFI03G29250, ORUFI03G29450, ORUFI03G29610, ORUFI03G29620, ORUFI03G30300, ORUFI03G30400, ORUFI03G30540, ORUFI03G30810, ORUFI03G30880, ORUFI03G30920, ORUFI03G31150, ORUFI03G31820, ORUFI03G31900, ORUFI03G32430, ORUFI03G32440, ORUFI03G32710, ORUFI03G32840, ORUFI03G33130, ORUFI03G33510, ORUFI03G33700,
ORUFI03G33870, ORUFI03G33900, ORUFI03G34180, ORUFI03G34750, ORUFI03G34780, ORUFI03G34790, ORUFI03G35050, ORUFI03G35060, ORUFI03G35200, ORUFI03G35360, ORUFI03G35440, ORUFI03G35670, ORUFI03G36130, ORUFI03G36140, ORUFI03G36170, ORUFI03G36190, ORUFI03G36200, ORUFI03G36260, ORUFI03G36890, ORUFI03G37290, ORUFI03G37520, ORUFI03G37530, ORUFI03G37980, ORUFI03G38660, ORUFI03G38940,
ORUFI03G38950, ORUFI03G39150, ORUFI03G39240, ORUFI03G39520, ORUFI03G40480, ORUFI03G40580, ORUFI03G40590, ORUFI03G40600, ORUFI03G40610, ORUFI03G40950, ORUFI03G41180, ORUFI03G41460, ORUFI03G41500, ORUFI03G41570, ORUFI03G41580, ORUFI03G41700, ORUFI03G41910, ORUFI03G42040, ORUFI03G42270, ORUFI03G42610, ORUFI03G42830, ORUFI03G42990, ORUFI03G43020, ORUFI03G43030, ORUFI03G43040,
ORUFI03G43480, ORUFI04G01000, ORUFI04G01100, ORUFI04G01220, ORUFI04G01620, ORUFI04G02410, ORUFI04G02480, ORUFI04G02690, ORUFI04G02870, ORUFI04G02880, ORUFI04G02890, ORUFI04G03040, ORUFI04G03260, ORUFI04G03390, ORUFI04G03520, ORUFI04G03530, ORUFI04G03900, ORUFI04G03930, ORUFI04G04310, ORUFI04G04370, ORUFI04G04900, ORUFI04G05340, ORUFI04G05380, ORUFI04G05720, ORUFI04G05730,
ORUFI04G05870, ORUFI04G06080, ORUFI04G06120, ORUFI04G07370, ORUFI04G07490, ORUFI04G07600, ORUFI04G07640, ORUFI04G08180, ORUFI04G08220, ORUFI04G08560, ORUFI04G09310, ORUFI04G09320, ORUFI04G09400, ORUFI04G09710, ORUFI04G09740, ORUFI04G09800, ORUFI04G09990, ORUFI04G10270, ORUFI04G10340, ORUFI04G10430, ORUFI04G10440, ORUFI04G10570, ORUFI04G10690, ORUFI04G11470, ORUFI04G11550,
ORUFI04G11560, ORUFI04G11730, ORUFI04G12190, ORUFI04G12450, ORUFI04G12550, ORUFI04G12810, ORUFI04G13030, ORUFI04G13050, ORUFI04G13130, ORUFI04G13310, ORUFI04G13430, ORUFI04G13610, ORUFI04G14070, ORUFI04G14210, ORUFI04G14250, ORUFI04G14320, ORUFI04G15340, ORUFI04G15350, ORUFI04G15620, ORUFI04G15870, ORUFI04G16310, ORUFI04G16910, ORUFI04G17570, ORUFI04G17910, ORUFI04G17920,
ORUFI04G18150, ORUFI04G18590, ORUFI04G18730, ORUFI04G18930, ORUFI04G19150, ORUFI04G19830, ORUFI04G19860, ORUFI04G20020, ORUFI04G20570, ORUFI04G20700, ORUFI04G20730, ORUFI04G21150, ORUFI04G21360, ORUFI04G21450, ORUFI04G21550, ORUFI04G21660, ORUFI04G21680, ORUFI04G21690, ORUFI04G22020, ORUFI04G22230, ORUFI04G22430, ORUFI04G22780, ORUFI04G22940, ORUFI04G23300, ORUFI04G23310,
ORUFI04G23600, ORUFI04G23830, ORUFI04G23990, ORUFI04G24120, ORUFI04G24170, ORUFI04G24350, ORUFI04G24400, ORUFI04G24510, ORUFI04G24700, ORUFI04G25050, ORUFI04G25120, ORUFI04G25270, ORUFI04G25430, ORUFI04G25510, ORUFI04G26290, ORUFI04G26350, ORUFI04G26560, ORUFI04G27310, ORUFI04G27360, ORUFI04G27410, ORUFI04G27450, ORUFI04G27730, ORUFI04G28440, ORUFI04G28510, ORUFI04G28540,
ORUFI04G28720, ORUFI04G28980, ORUFI04G29380, ORUFI04G29860, ORUFI04G29870, ORUFI04G30740, ORUFI04G30750, ORUFI04G31190, ORUFI04G31420, ORUFI04G31490, ORUFI04G31550, ORUFI04G31560, ORUFI04G32590, ORUFI05G00030, ORUFI05G00390, ORUFI05G00710, ORUFI05G00780, ORUFI05G01060, ORUFI05G01270, ORUFI05G01350, ORUFI05G01410, ORUFI05G01540, ORUFI05G01690, ORUFI05G01890, ORUFI05G01910,
ORUFI05G02090, ORUFI05G02140, ORUFI05G02180, ORUFI05G02640, ORUFI05G02840, ORUFI05G03080, ORUFI05G03460, ORUFI05G03600, ORUFI05G03610, ORUFI05G03780, ORUFI05G04080, ORUFI05G04200, ORUFI05G04220, ORUFI05G04240, ORUFI05G04570, ORUFI05G04650, ORUFI05G05170, ORUFI05G05260, ORUFI05G05640, ORUFI05G06100, ORUFI05G06440, ORUFI05G07030, ORUFI05G07140, ORUFI05G07180, ORUFI05G07370,
ORUFI05G07490, ORUFI05G07500, ORUFI05G07610, ORUFI05G07650, ORUFI05G07700, ORUFI05G08180, ORUFI05G08310, ORUFI05G08570, ORUFI05G08670, ORUFI05G08960, ORUFI05G09090, ORUFI05G09780, ORUFI05G10030, ORUFI05G10070, ORUFI05G10170, ORUFI05G10460, ORUFI05G10560, ORUFI05G10710, ORUFI05G10950, ORUFI05G11250, ORUFI05G11370, ORUFI05G11600, ORUFI05G11610, ORUFI05G11850, ORUFI05G12260,
ORUFI05G12430, ORUFI05G12550, ORUFI05G12840, ORUFI05G13060, ORUFI05G13150, ORUFI05G13440, ORUFI05G13570, ORUFI05G13580, ORUFI05G13590, ORUFI05G13740, ORUFI05G14260, ORUFI05G14540, ORUFI05G14570, ORUFI05G14700, ORUFI05G14940, ORUFI05G14960, ORUFI05G15080, ORUFI05G15290, ORUFI05G15300, ORUFI05G15380, ORUFI05G15530, ORUFI05G15950, ORUFI05G16010, ORUFI05G16060, ORUFI05G16160,
ORUFI05G16180, ORUFI05G16290, ORUFI05G16580, ORUFI05G16590, ORUFI05G16940, ORUFI05G16970, ORUFI05G17090, ORUFI05G17620, ORUFI05G17960, ORUFI05G18220, ORUFI05G18240, ORUFI05G18280, ORUFI05G18770, ORUFI05G19770, ORUFI05G19860, ORUFI05G20100, ORUFI05G20290, ORUFI05G20680, ORUFI05G21060, ORUFI05G21100, ORUFI05G21270, ORUFI05G21280, ORUFI05G22030, ORUFI05G22360, ORUFI05G22600,
ORUFI05G22930, ORUFI05G23330, ORUFI05G23420, ORUFI05G23480, ORUFI05G23490, ORUFI05G23640, ORUFI05G24010, ORUFI05G24080, ORUFI05G24150, ORUFI05G24230, ORUFI05G24770, ORUFI05G25050, ORUFI05G25060, ORUFI05G25290, ORUFI05G25710, ORUFI05G25810, ORUFI05G25930, ORUFI05G26350, ORUFI05G26370, ORUFI05G26390, ORUFI05G26890, ORUFI05G26930, ORUFI05G26960, ORUFI05G27190, ORUFI05G27440,
ORUFI05G27810, ORUFI05G27880, ORUFI05G27900, ORUFI05G28090, ORUFI05G28400, ORUFI05G28420, ORUFI05G28570, ORUFI05G28610, ORUFI05G28640, ORUFI05G28880, ORUFI05G28910, ORUFI05G29670, ORUFI05G29750, ORUFI05G30310, ORUFI06G00170, ORUFI06G00950, ORUFI06G01130, ORUFI06G01310, ORUFI06G01400, ORUFI06G01620, ORUFI06G01890, ORUFI06G02010, ORUFI06G02260, ORUFI06G02370, ORUFI06G02420,
ORUFI06G02510, ORUFI06G02890, ORUFI06G03620, ORUFI06G03630, ORUFI06G03740, ORUFI06G04030, ORUFI06G04820, ORUFI06G04850, ORUFI06G05700, ORUFI06G05810, ORUFI06G05880, ORUFI06G05950, ORUFI06G06420, ORUFI06G06460, ORUFI06G06890, ORUFI06G06910, ORUFI06G06960, ORUFI06G07060, ORUFI06G07210, ORUFI06G07300, ORUFI06G07430, ORUFI06G07530, ORUFI06G07610, ORUFI06G07650, ORUFI06G07690,
ORUFI06G07720, ORUFI06G07880, ORUFI06G08290, ORUFI06G08570, ORUFI06G08820, ORUFI06G09200, ORUFI06G09300, ORUFI06G09420, ORUFI06G09600, ORUFI06G09740, ORUFI06G09860, ORUFI06G10300, ORUFI06G10330, ORUFI06G10350, ORUFI06G10400, ORUFI06G10510, ORUFI06G10530, ORUFI06G10840, ORUFI06G11020, ORUFI06G11040, ORUFI06G11300, ORUFI06G11360, ORUFI06G11440, ORUFI06G11890, ORUFI06G11900,
ORUFI06G12190, ORUFI06G12200, ORUFI06G12710, ORUFI06G12720, ORUFI06G12940, ORUFI06G13560, ORUFI06G13590, ORUFI06G13840, ORUFI06G13990, ORUFI06G14060, ORUFI06G14340, ORUFI06G14570, ORUFI06G14580, ORUFI06G15100, ORUFI06G15270, ORUFI06G15810, ORUFI06G15820, ORUFI06G15980, ORUFI06G16470, ORUFI06G16550, ORUFI06G16560, ORUFI06G16800, ORUFI06G17070, ORUFI06G17080, ORUFI06G17090,
ORUFI06G17600, ORUFI06G17700, ORUFI06G18070, ORUFI06G18390, ORUFI06G18400, ORUFI06G18970, ORUFI06G19100, ORUFI06G19110, ORUFI06G19120, ORUFI06G19260, ORUFI06G19430, ORUFI06G19790, ORUFI06G19900, ORUFI06G20210, ORUFI06G20240, ORUFI06G20350, ORUFI06G20390, ORUFI06G20410, ORUFI06G20880, ORUFI06G20890, ORUFI06G21230, ORUFI06G21600, ORUFI06G21960, ORUFI06G22330, ORUFI06G22390,
ORUFI06G23050, ORUFI06G23530, ORUFI06G23600, ORUFI06G23950, ORUFI06G24740, ORUFI06G24910, ORUFI06G25010, ORUFI06G25030, ORUFI06G25050, ORUFI06G25520, ORUFI06G25530, ORUFI06G25670, ORUFI06G25960, ORUFI06G26070, ORUFI06G26350, ORUFI06G26380, ORUFI06G26650, ORUFI06G26910, ORUFI06G27020, ORUFI06G27200, ORUFI06G27260, ORUFI06G27350, ORUFI06G27590, ORUFI06G27670, ORUFI06G27680,
ORUFI06G27940, ORUFI06G29050, ORUFI06G29150, ORUFI06G29190, ORUFI06G29370, ORUFI06G29900, ORUFI06G29940, ORUFI06G30030, ORUFI06G30220, ORUFI07G00540, ORUFI07G00680, ORUFI07G00730, ORUFI07G01250, ORUFI07G01410, ORUFI07G01670, ORUFI07G02160, ORUFI07G02170, ORUFI07G02290, ORUFI07G02300, ORUFI07G02630, ORUFI07G02640, ORUFI07G02810, ORUFI07G02850, ORUFI07G03200, ORUFI07G03290,
ORUFI07G03560, ORUFI07G03570, ORUFI07G03650, ORUFI07G03800, ORUFI07G03920, ORUFI07G03980, ORUFI07G03990, ORUFI07G04170, ORUFI07G04180, ORUFI07G04300, ORUFI07G04320, ORUFI07G04380, ORUFI07G04450, ORUFI07G04510, ORUFI07G04580, ORUFI07G04940, ORUFI07G04990, ORUFI07G05330, ORUFI07G05550, ORUFI07G05650, ORUFI07G05880, ORUFI07G05990, ORUFI07G06130, ORUFI07G06400, ORUFI07G06540,
ORUFI07G06980, ORUFI07G07030, ORUFI07G07120, ORUFI07G07130, ORUFI07G07490, ORUFI07G07500, ORUFI07G07550, ORUFI07G07850, ORUFI07G07860, ORUFI07G07870, ORUFI07G07970, ORUFI07G08180, ORUFI07G08280, ORUFI07G08320, ORUFI07G08370, ORUFI07G08490, ORUFI07G08810, ORUFI07G09500, ORUFI07G09530, ORUFI07G09860, ORUFI07G09960, ORUFI07G10090, ORUFI07G10670, ORUFI07G10730, ORUFI07G10840,
ORUFI07G11270, ORUFI07G11320, ORUFI07G11360, ORUFI07G11640, ORUFI07G12060, ORUFI07G12370, ORUFI07G12510, ORUFI07G12710, ORUFI07G13000, ORUFI07G13470, ORUFI07G13530, ORUFI07G13610, ORUFI07G13930, ORUFI07G14080, ORUFI07G14300, ORUFI07G14360, ORUFI07G14770, ORUFI07G15040, ORUFI07G15560, ORUFI07G15880, ORUFI07G16320, ORUFI07G16930, ORUFI07G17010, ORUFI07G17110, ORUFI07G17130,
ORUFI07G17470, ORUFI07G17820, ORUFI07G19000, ORUFI07G19580, ORUFI07G20490, ORUFI07G20510, ORUFI07G20550, ORUFI07G20740, ORUFI07G20760, ORUFI07G21030, ORUFI07G21120, ORUFI07G21410, ORUFI07G21480, ORUFI07G21570, ORUFI07G21780, ORUFI07G21800, ORUFI07G22100, ORUFI07G22560, ORUFI07G22670, ORUFI07G22920, ORUFI07G23670, ORUFI07G23720, ORUFI07G23800, ORUFI07G23810, ORUFI07G24170,
ORUFI07G24320, ORUFI07G24330, ORUFI07G24370, ORUFI07G24500, ORUFI07G24610, ORUFI07G24650, ORUFI07G24910, ORUFI07G24920, ORUFI07G25280, ORUFI07G25980, ORUFI07G26150, ORUFI07G26170, ORUFI07G26570, ORUFI07G26840, ORUFI07G26950, ORUFI07G27080, ORUFI07G27310, ORUFI07G27400, ORUFI07G27780, ORUFI08G00280, ORUFI08G00520, ORUFI08G01090, ORUFI08G01150, ORUFI08G01430, ORUFI08G01840,
ORUFI08G01980, ORUFI08G02010, ORUFI08G02150, ORUFI08G02250, ORUFI08G02600, ORUFI08G02650, ORUFI08G02740, ORUFI08G02810, ORUFI08G02900, ORUFI08G03120, ORUFI08G03180, ORUFI08G03210, ORUFI08G03300, ORUFI08G03630, ORUFI08G03640, ORUFI08G04140, ORUFI08G04180, ORUFI08G04200, ORUFI08G04430, ORUFI08G05630, ORUFI08G05710, ORUFI08G05820, ORUFI08G06300, ORUFI08G06350, ORUFI08G06510,
ORUFI08G06740, ORUFI08G06810, ORUFI08G06850, ORUFI08G07050, ORUFI08G07200, ORUFI08G07370, ORUFI08G07790, ORUFI08G07840, ORUFI08G08890, ORUFI08G08980, ORUFI08G09120, ORUFI08G09390, ORUFI08G09540, ORUFI08G09600, ORUFI08G09890, ORUFI08G09980, ORUFI08G09990, ORUFI08G10020, ORUFI08G10030, ORUFI08G10200, ORUFI08G10370, ORUFI08G10410, ORUFI08G10420, ORUFI08G10650, ORUFI08G11110,
ORUFI08G11640, ORUFI08G11830, ORUFI08G11840, ORUFI08G12670, ORUFI08G12710, ORUFI08G12720, ORUFI08G12890, ORUFI08G13090, ORUFI08G13250, ORUFI08G13340, ORUFI08G14730, ORUFI08G15220, ORUFI08G15360, ORUFI08G15460, ORUFI08G15530, ORUFI08G15600, ORUFI08G15610, ORUFI08G15930, ORUFI08G16100, ORUFI08G16210, ORUFI08G16510, ORUFI08G16570, ORUFI08G16860, ORUFI08G17130, ORUFI08G17140,
ORUFI08G17170, ORUFI08G17240, ORUFI08G17260, ORUFI08G17340, ORUFI08G17870, ORUFI08G17940, ORUFI08G18050, ORUFI08G18310, ORUFI08G18350, ORUFI08G18530, ORUFI08G18610, ORUFI08G18780, ORUFI08G19760, ORUFI08G19780, ORUFI08G20040, ORUFI08G20540, ORUFI08G20950, ORUFI08G21110, ORUFI08G21650, ORUFI08G22230, ORUFI08G22240, ORUFI08G22250, ORUFI08G22300, ORUFI08G22470, ORUFI08G22850,
ORUFI08G22890, ORUFI08G23210, ORUFI08G23320, ORUFI08G23400, ORUFI08G23580, ORUFI08G24660, ORUFI08G24680, ORUFI08G24770, ORUFI08G24970, ORUFI08G25280, ORUFI08G25400, ORUFI08G25620, ORUFI08G25760, ORUFI09G00290, ORUFI09G00320, ORUFI09G00600, ORUFI09G00890, ORUFI09G01530, ORUFI09G01550, ORUFI09G01960, ORUFI09G02510, ORUFI09G02740, ORUFI09G02800, ORUFI09G02990, ORUFI09G03000,
ORUFI09G03140, ORUFI09G03290, ORUFI09G03530, ORUFI09G03870, ORUFI09G03900, ORUFI09G03980, ORUFI09G04220, ORUFI09G04440, ORUFI09G04780, ORUFI09G04980, ORUFI09G05180, ORUFI09G05250, ORUFI09G05290, ORUFI09G05590, ORUFI09G05840, ORUFI09G06090, ORUFI09G06730, ORUFI09G06830, ORUFI09G06870, ORUFI09G06970, ORUFI09G07260, ORUFI09G07520, ORUFI09G07810, ORUFI09G07890, ORUFI09G07910,
ORUFI09G08040, ORUFI09G08330, ORUFI09G08420, ORUFI09G08900, ORUFI09G09070, ORUFI09G09090, ORUFI09G09560, ORUFI09G10230, ORUFI09G10360, ORUFI09G10410, ORUFI09G10600, ORUFI09G10640, ORUFI09G10970, ORUFI09G11640, ORUFI09G11770, ORUFI09G11900, ORUFI09G12430, ORUFI09G12800, ORUFI09G13270, ORUFI09G13430, ORUFI09G13440, ORUFI09G13520, ORUFI09G13680, ORUFI09G13770, ORUFI09G14220,
ORUFI09G14350, ORUFI09G14370, ORUFI09G14500, ORUFI09G14510, ORUFI09G14520, ORUFI09G14590, ORUFI09G14820, ORUFI09G15370, ORUFI09G15610, ORUFI09G15660, ORUFI09G16280, ORUFI09G16390, ORUFI09G16530, ORUFI09G16570, ORUFI09G16700, ORUFI09G16740, ORUFI09G17060, ORUFI09G17370, ORUFI09G17480, ORUFI09G17510, ORUFI09G17570, ORUFI09G17960, ORUFI09G18270, ORUFI09G18490, ORUFI09G18570,
ORUFI09G19330, ORUFI09G19410, ORUFI09G19440, ORUFI09G19830, ORUFI09G20160, ORUFI09G20440, ORUFI09G20610, ORUFI09G20660, ORUFI09G20840, ORUFI09G21200, ORUFI09G21470, ORUFI09G21790, ORUFI10G00790, ORUFI10G00840, ORUFI10G01260, ORUFI10G01340, ORUFI10G02010, ORUFI10G02250, ORUFI10G02270, ORUFI10G03210, ORUFI10G03540, ORUFI10G03760, ORUFI10G04060, ORUFI10G04110, ORUFI10G04620,
ORUFI10G05180, ORUFI10G06000, ORUFI10G06280, ORUFI10G06450, ORUFI10G06480, ORUFI10G06730, ORUFI10G06770, ORUFI10G06780, ORUFI10G06790, ORUFI10G06880, ORUFI10G06990, ORUFI10G07270, ORUFI10G07280, ORUFI10G07660, ORUFI10G07880, ORUFI10G07920, ORUFI10G08040, ORUFI10G08230, ORUFI10G08650, ORUFI10G08840, ORUFI10G09040, ORUFI10G09140, ORUFI10G09180, ORUFI10G09380, ORUFI10G09530,
ORUFI10G09750, ORUFI10G10050, ORUFI10G10340, ORUFI10G10550, ORUFI10G10610, ORUFI10G10810, ORUFI10G10880, ORUFI10G10910, ORUFI10G11260, ORUFI10G11440, ORUFI10G11590, ORUFI10G11950, ORUFI10G12730, ORUFI10G12740, ORUFI10G12880, ORUFI10G12910, ORUFI10G12940, ORUFI10G12950, ORUFI10G13010, ORUFI10G13170, ORUFI10G13310, ORUFI10G13610, ORUFI10G13750, ORUFI10G14650, ORUFI10G14660,
ORUFI10G15410, ORUFI10G15730, ORUFI10G15800, ORUFI10G15960, ORUFI10G16250, ORUFI10G16490, ORUFI10G16500, ORUFI10G16580, ORUFI10G16600, ORUFI10G16670, ORUFI10G16970, ORUFI10G17050, ORUFI10G17090, ORUFI10G17820, ORUFI10G18150, ORUFI10G18190, ORUFI10G18460, ORUFI10G18690, ORUFI10G18700, ORUFI10G18990, ORUFI10G19000, ORUFI10G19190, ORUFI10G19610, ORUFI10G19630, ORUFI10G19990,
ORUFI10G20240, ORUFI10G20290, ORUFI10G20590, ORUFI10G20630, ORUFI10G21100, ORUFI10G21110, ORUFI11G00040, ORUFI11G00140, ORUFI11G00340, ORUFI11G00380, ORUFI11G00640, ORUFI11G01250, ORUFI11G01430, ORUFI11G01510, ORUFI11G01520, ORUFI11G01960, ORUFI11G02070, ORUFI11G02330, ORUFI11G02440, ORUFI11G02590, ORUFI11G02760, ORUFI11G03010, ORUFI11G03120, ORUFI11G03170, ORUFI11G03220,
ORUFI11G03280, ORUFI11G03430, ORUFI11G03490, ORUFI11G03640, ORUFI11G03660, ORUFI11G04130, ORUFI11G04310, ORUFI11G04920, ORUFI11G05540, ORUFI11G05700, ORUFI11G05910, ORUFI11G05920, ORUFI11G05980, ORUFI11G06580, ORUFI11G07410, ORUFI11G07540, ORUFI11G07880, ORUFI11G08110, ORUFI11G08290, ORUFI11G08390, ORUFI11G08400, ORUFI11G08770, ORUFI11G09020, ORUFI11G10230, ORUFI11G10950,
ORUFI11G11000, ORUFI11G11060, ORUFI11G11160, ORUFI11G11170, ORUFI11G11190, ORUFI11G11450, ORUFI11G11500, ORUFI11G11530, ORUFI11G11640, ORUFI11G11670, ORUFI11G12030, ORUFI11G12260, ORUFI11G12460, ORUFI11G12470, ORUFI11G12920, ORUFI11G13280, ORUFI11G13540, ORUFI11G13600, ORUFI11G14390, ORUFI11G14530, ORUFI11G14630, ORUFI11G14760, ORUFI11G15270, ORUFI11G15580, ORUFI11G16090,
ORUFI11G16110, ORUFI11G16260, ORUFI11G16340, ORUFI11G16460, ORUFI11G16470, ORUFI11G16480, ORUFI11G16790, ORUFI11G16840, ORUFI11G17060, ORUFI11G17410, ORUFI11G17500, ORUFI11G17540, ORUFI11G17550, ORUFI11G17670, ORUFI11G18310, ORUFI11G18680, ORUFI11G18720, ORUFI11G19000, ORUFI11G19230, ORUFI11G19410, ORUFI11G19470, ORUFI11G19620, ORUFI11G19760, ORUFI11G19860, ORUFI11G20270,
ORUFI11G20440, ORUFI11G20450, ORUFI11G20650, ORUFI11G20660, ORUFI11G21120, ORUFI11G21330, ORUFI11G21740, ORUFI11G21990, ORUFI11G22380, ORUFI11G22790, ORUFI11G22870, ORUFI11G22880, ORUFI11G23460, ORUFI11G23470, ORUFI11G23810, ORUFI11G23820, ORUFI11G23920, ORUFI11G23990, ORUFI11G24230, ORUFI11G24620, ORUFI11G24670, ORUFI11G24840, ORUFI11G25480, ORUFI11G25530, ORUFI12G00090,
ORUFI12G00170, ORUFI12G00250, ORUFI12G00670, ORUFI12G00700, ORUFI12G00880, ORUFI12G00890, ORUFI12G01120, ORUFI12G01500, ORUFI12G01970, ORUFI12G02000, ORUFI12G02090, ORUFI12G02190, ORUFI12G02200, ORUFI12G02490, ORUFI12G02580, ORUFI12G02820, ORUFI12G03020, ORUFI12G03130, ORUFI12G03140, ORUFI12G03150, ORUFI12G03180, ORUFI12G03190, ORUFI12G03930, ORUFI12G04010, ORUFI12G04020,
ORUFI12G04030, ORUFI12G04160, ORUFI12G04270, ORUFI12G04400, ORUFI12G04580, ORUFI12G05200, ORUFI12G05210, ORUFI12G05360, ORUFI12G05410, ORUFI12G05620, ORUFI12G05760, ORUFI12G05840, ORUFI12G06400, ORUFI12G06620, ORUFI12G06630, ORUFI12G06670, ORUFI12G06780, ORUFI12G06920, ORUFI12G07180, ORUFI12G07430, ORUFI12G07460, ORUFI12G07580, ORUFI12G08440, ORUFI12G08490, ORUFI12G08780,
ORUFI12G09090, ORUFI12G09430, ORUFI12G09440, ORUFI12G10160, ORUFI12G10240, ORUFI12G10330, ORUFI12G10810, ORUFI12G10820, ORUFI12G11030, ORUFI12G11340, ORUFI12G11370, ORUFI12G11670, ORUFI12G11910, ORUFI12G12370, ORUFI12G12490, ORUFI12G12500, ORUFI12G12670, ORUFI12G13130, ORUFI12G13430, ORUFI12G13600, ORUFI12G13730, ORUFI12G13880, ORUFI12G14690, ORUFI12G14800, ORUFI12G14950,
ORUFI12G15320, ORUFI12G15720, ORUFI12G15800, ORUFI12G15970, ORUFI12G16120, ORUFI12G16290, ORUFI12G16630, ORUFI12G16930, ORUFI12G17150, ORUFI12G17230, ORUFI12G17460, ORUFI12G17660, ORUFI12G17670, ORUFI12G17680, ORUFI12G17920, ORUFI12G17950, ORUFI12G18010, ORUFI12G18030, ORUFI12G18040, ORUFI12G18430, ORUFI12G18530, ORUFI12G18600, ORUFI12G18990, ORUFI12G19060, ORUFI12G19270,
ORUFI12G19360, ORUFI12G19430, ORUFI12G19820, ORUFI12G19950, ORUFI12G19980, ORUFI12G20220, ORUFI12G20420, ORUFI12G20570, ORUFI12G20750, ORUFI12G20760, ORUFI12G20770, ORUFI12G20930, ORUFI12G20970, ORUFI12G21100, ORUFI12G21390, ORUFI12G21720, ORUFI12G21740, ORUFI12G21980, ORUFI12G22000, ORUFI12G22130, ORUFI12G22190, ORUFI12G22330
